EMBL GEMs Caballeronia glebae: Amino acids and related molecules
Organism: Caballeronia glebae
10 reactions and 4 genes.
The model file names no subsystems; reactions are grouped by the subsystem or pathway that their identifiers have in BiGG, VMH, KEGG or MetaCyc, so a group may be only a fragment of its pathway.

- D-Alanyl-D-alanine + H2O → 2 D-Alanine in the extracellular space. D alanyl aminopeptidase (EC 3.4.13.22), encoded by WP_086964870.1.
- (R)-2,3-Dihydroxy-3-methylpentanoate → H2O + R 2 Oxo 3 methylpentanoate in the cytosol. Dihydroxy acid dehydratase  2 3 dihydroxy 3 methylpentanoate, encoded by WP_086967130.1.
- H2O + L-Isoleucine + NAD+ ⇌ H+ + NADH + Ammonium + R 2 Oxo 3 methylpentanoate in the cytosol. Isoleucine dehydrogenase (EC 1.4.1.20, 1.4.1.9), no gene assigned.
- CoA + NAD+ + S Methylmalonate semialdehyde → CO2 + NADH + Propanoyl-CoA in the cytosol. Methylmalonate semialdehyde dehydrogenase  acylating, no gene assigned.
- H2O + S-Ribosyl-L-homocysteine → L-Homocysteine + D-Ribose in the cytosol. 5 deoxyribos 5 ylhomocysteinase (EC 4.4.1.21), no gene assigned.
- L-Cysteate → CO2 + Taurine in the cytosol. Sulfinoalanine decarboxylase (EC 4.1.1.15, 4.1.1.29), no gene assigned.
- Reduced thioredoxin + L methionine R oxide → H2O + L-Methionine + Oxidized thioredoxin in the cytosol. L methionine R oxide reductase  trdrd, encoded by WP_086966830.1.
- Hydrogen peroxide + L-Methionine → H2O + L methionine R oxide in the cytosol. L methionine R oxide  H2O2, encoded by WP_086966830.1.
- Hydrogen peroxide + L-Methionine → H2O + L Methionine S oxide in the cytosol. L methionine S oxide reductase  H2O2, encoded by WP_086967244.1.
- Reduced thioredoxin + L Methionine S oxide → H2O + L-Methionine + Oxidized thioredoxin in the cytosol. L methionine S oxide reductase  trdrd (EC 1.8.4.13, 1.8.4.14), encoded by WP_086967244.1.

Genes: WP_086964870.1, WP_086967130.1, WP_086966830.1, WP_086967244.1